# Oxidative phosphorylation - Fluviicola taffensis
KEGG pathway fte00190
Organism: Fluviicola taffensis (Prokaryotes > Bacteria > Bacteroidota > Fluviicola)
Genes are placed on KEGG's reference pathway by orthology. The organism may not use every step.
Class: Metabolism > Energy metabolism

[Reactions]
Succinate + Quinone => Fumarate + Hydroquinone. Quinone + Succinate <=> Hydroquinone + Fumarate (R02164, EC 1.3.5.1). Catalysed by succinate dehydrogenase flavoprotein subunit: Fluta_1492; succinate dehydrogenase iron-sulfur subunit: Fluta_1493; succinate dehydrogenase cytochrome b subunit: Fluta_1491.
Ubiquinone + NADH + H+ => Ubiquinol + NAD+. Ubiquinone + NADH + H+ + 4 H+ <=> Ubiquinol + NAD+ + 4 H+ (R11945, EC 7.1.1.2). Catalysed by NADH-quinone oxidoreductase subunit A: Fluta_1957; NADH-quinone oxidoreductase subunit B: Fluta_1958; NADH-quinone oxidoreductase subunit C: Fluta_1959; NADH-quinone oxidoreductase subunit D: Fluta_1960; NADH-quinone oxidoreductase subunit E: Fluta_1961; NADH-quinone oxidoreductase subunit F: Fluta_1962; NADH-quinone oxidoreductase subunit G: Fluta_1963; NADH-quinone oxidoreductase subunit H: Fluta_1964; NADH-quinone oxidoreductase subunit I: Fluta_1965; NADH-quinone oxidoreductase subunit J: Fluta_1966; NADH-quinone oxidoreductase subunit K: Fluta_1967; NADH-quinone oxidoreductase subunit L: Fluta_1968; NADH-quinone oxidoreductase subunit M: Fluta_1969; NADH-quinone oxidoreductase subunit N: Fluta_1970.

[Other genes on the map]
Fluta_4063: NADH dehydrogenase (ubiquinone) [K03885; EC 1.6.5.9]
Fluta_1921: Protoheme IX farnesyltransferase [K02257; EC 2.5.1.141]
Fluta_1918: hypothetical protein [K02277; EC 7.1.1.9]
Fluta_1919: cytochrome c oxidase subunit III [K02276; EC 7.1.1.9]
Fluta_1920: hypothetical protein [K02276; EC 7.1.1.9]
Fluta_1177: cytochrome c oxidase subunit I [K02274; EC 7.1.1.9]
Fluta_1178: cytochrome c oxidase subunit II [K02275; EC 7.1.1.9]
Fluta_0066: cytochrome oxidase assembly [K02259; EC 1.17.99.9]
Fluta_3183: Cytochrome-c oxidase [K00404; EC 7.1.1.9]
Fluta_3184: cytochrome C oxidase mono-heme subunit/FixO [K00405]
Fluta_3128: cytochrome c oxidase, cbb3-type, subunit I [K15862; EC 7.1.1.9]
Fluta_3126: cytochrome c class I [K00406]
Fluta_1158: ATP synthase F1 subcomplex alpha subunit [K02111; EC 7.1.2.2, 7.2.2.1]
Fluta_1114: ATP synthase F1 subcomplex beta subunit [K02112; EC 7.1.2.2, 7.2.2.1]
Fluta_1156: ATP synthase F1 subcomplex gamma subunit [K02115]
Fluta_1159: ATP synthase subunit delta [K02113]
Fluta_1115: ATPase, F1 complex, delta/epsilon subunit [K02114]
Fluta_1162: ATP synthase subunit a [K02108]
Fluta_1160: ATP synthase F0 subcomplex B subunit [K02109]
Fluta_1161: ATP synthase F0 subcomplex C subunit [K02110]
Fluta_0247: Inorganic diphosphatase [K01507; EC 3.6.1.1]
Fluta_1476: polyphosphate kinase 1 [K00937; EC 2.7.4.1]

[Modules complete in this genome]
NADH:quinone oxidoreductase, prokaryotes (M00144)
Cytochrome c oxidase, prokaryotes (M00155)
F-type ATPase, prokaryotes and chloroplasts (M00157)
